# Methane metabolism - Fusarium graminearum
KEGG pathway fgr00680
Organism: Fusarium graminearum (Eukaryotes > Fungi > Ascomycetes > Sordariomycetes)
Genes are placed on KEGG's reference pathway by orthology. The organism may not use every step.
Class: Metabolism > Energy metabolism

Methane is metabolized principally by methanotrophs and methanogens in the global carbon cycle. Methanotrophs consume methane as the only source of carbon, while methanogens produce methane as a metabolic byproduct. Methylotrophs, which are microorganisms that can obtain energy for growth by oxidizing one-carbon compounds, such as methanol and methane, are situated between methanotrophs and methanogens. Methanogens can obtain energy for growth by converting a limited number of substrates to methane under anaerobic conditions. Three types of methanogenic pathways are known: CO2 to methane, methanol to methane, and acetate to methane. Methanogens use 2-mercaptoethanesulfonate (CoM; coenzyme M) as the terminal methyl carrier in methanogenesis and have four enzymes for CoM biosynthesis. Coenzyme B-Coenzyme M heterodisulfide reductase (Hdr), requiring for the final reaction steps of methanogenic pathway, is divided into two types: cytoplasmic HdrABC in most methanogens and membrane-bound HdrED in Methanosarcina species. In methanotrophs and methyltrophs methane is oxidized to form formaldehyde, which is at the diverging point for further oxidation to CO2 for energy source and assimilation for biosynthesis. There are three pathways that convert formaldehyde to C2 or C3 compounds: serine pathway, ribulose monophosphate pathway, and xylulose monophosphate pathway. The first two pathways are found in prokaryotes and the third is found in yeast. As a special case of methylotrophs, various amines can be used as carbon sources in trimethylamine metabolism.

## Formaldehyde assimilation, xylulose monophosphate pathway (module M00344, complete in this genome)
(1) Formaldehyde => Glycerone. D-Xylulose 5-phosphate + Formaldehyde <=> D-Glyceraldehyde 3-phosphate + Glycerone (R01440, EC 2.2.1.3). Catalysed by dihydroxyacetone synthase: FGSG_04065.
(2) Glycerone => Glycerone phosphate. ATP + Glycerone <=> ADP + Glycerone phosphate (R01011, EC 2.7.1.29). Catalysed by triose/dihydroxyacetone kinase / FAD-AMP lyase (cyclizing): FGSG_07017, FGSG_08042.
(3) Glycerone phosphate <=> D-Fructose 1,6-bisphosphate. D-Fructose 1,6-bisphosphate <=> Glycerone phosphate + D-Glyceraldehyde 3-phosphate (R01068, EC 4.1.2.13). Catalysed by fructose-bisphosphate aldolase, class II: FGSG_02770, FGSG_08044.
(4) D-Fructose 1,6-bisphosphate => D-Fructose 6-phosphate. D-Fructose 1,6-bisphosphate + H2O <=> D-Fructose 6-phosphate + Orthophosphate (R00762, EC 3.1.3.11). Catalysed by fructose-1,6-bisphosphatase I: FGSG_09280.

## Serine biosynthesis, glycerate-3P => serine (module M00020, complete in this genome)
(1) 3-Phospho-D-glycerate => 3-Phosphonooxypyruvate. 3-Phospho-D-glycerate + NAD+ <=> 3-Phosphonooxypyruvate + NADH + H+ (R01513, EC 1.1.1.95). Catalysed by D-3-phosphoglycerate dehydrogenase / 2-oxoglutarate reductase: FGSG_07468, FGSG_09483.
(2) 3-Phosphonooxypyruvate => O-Phospho-L-serine. O-Phospho-L-serine + 2-Oxoglutarate <=> 3-Phosphonooxypyruvate + L-Glutamate (R04173, EC 2.6.1.52). Catalysed by phosphoserine aminotransferase: FGSG_05221.
(3) O-Phospho-L-serine => L-Serine. O-Phospho-L-serine + H2O <=> L-Serine + Orthophosphate (R00582, EC 3.1.3.3). Catalysed by phosphoserine phosphatase: FGSG_08529.

## Further reactions
  Glycine => L-Serine. 5,10-Methylenetetrahydrofolate + Glycine + H2O <=> Tetrahydrofolate + L-Serine (R00945, EC 2.1.2.1). Catalysed by glycine hydroxymethyltransferase: FGSG_06290, FGSG_08350, FGSG_09873.
  L-Serine => Hydroxypyruvate. L-Serine + Glyoxylate <=> Hydroxypyruvate + Glycine (R00588, EC 2.6.1.45). Catalysed by alanine-glyoxylate transaminase / serine-glyoxylate transaminase / serine-pyruvate transaminase: FGSG_10893.
  2-Phospho-D-glycerate <=> Phosphoenolpyruvate. 2-Phospho-D-glycerate <=> Phosphoenolpyruvate + H2O (R00658, EC 4.2.1.11). Catalysed by enolase 1/2/3: FGSG_01346.
  Acetate <=> Acetyl phosphate. ATP + Acetate <=> ADP + Acetyl phosphate (R00315, EC 2.7.2.1). Catalysed by acetate kinase: FGSG_11925.
  Acetate <=> Acetyl-CoA. ATP + Acetate + CoA <=> AMP + Diphosphate + Acetyl-CoA (R00235, EC 6.2.1.1). Catalysed by acetyl-CoA synthetase: FGSG_00330, FGSG_01743.
  D-Fructose 6-phosphate => D-Fructose 1,6-bisphosphate. ATP + D-Fructose 6-phosphate <=> ADP + D-Fructose 1,6-bisphosphate (R00756, EC 2.7.1.11). Catalysed by 6-phosphofructokinase 1: FGSG_09456.
  L-Serine => 5,10-Methylenetetrahydromethanopterin. L-Serine + 5,6,7,8-Tetrahydromethanopterin <=> 5,10-Methylenetetrahydromethanopterin + Glycine + H2O (R09099, EC 2.1.2.1). Catalysed by glycine hydroxymethyltransferase: FGSG_06290, FGSG_08350, FGSG_09873.
  2-Phospho-D-glycerate <=> 3-Phospho-D-glycerate (R01518, EC 5.4.2.12). Catalysed by 2,3-bisphosphoglycerate-independent phosphoglycerate mutase: FGSG_06055.
  Formate => CO2. Formate + NAD+ <=> H+ + CO2 + NADH (R00519, EC 1.17.1.9). Catalysed by formate dehydrogenase: FGSG_06127.
  Pyruvate => Phosphoenolpyruvate. ATP + Pyruvate + H2O <=> AMP + Phosphoenolpyruvate + Orthophosphate (R00199, EC 2.7.9.2). Catalysed by pyruvate, water dikinase: FGSG_10445.
  Formaldehyde <=> S-(Hydroxymethyl)glutathione. Glutathione + Formaldehyde <=> S-(Hydroxymethyl)glutathione (R06982, EC 4.4.1.22). Catalysed by S-(hydroxymethyl)glutathione synthase: FGSG_10776.
  S-(Hydroxymethyl)glutathione => S-Formylglutathione. S-(Hydroxymethyl)glutathione + NAD+ <=> S-Formylglutathione + NADH + H+ (R06983, EC 1.1.1.284). Catalysed by S-(hydroxymethyl)glutathione dehydrogenase / alcohol dehydrogenase: FGSG_10200.
  S-Formylglutathione => Formate. S-Formylglutathione + H2O <=> Formate + Glutathione (R00527, EC 3.1.2.12). Catalysed by S-formylglutathione hydrolase: FGSG_06681.
  Methanol => Formaldehyde. Methanol + Oxygen <=> Formaldehyde + Hydrogen peroxide (R00608, EC 1.1.3.13). Catalysed by alcohol oxidase: FGSG_03638, FGSG_07530.

## Modules complete in this genome
  Serine biosynthesis, glycerate-3P => serine (M00020)
  Formaldehyde assimilation, xylulose monophosphate pathway (M00344)
